Lipopolysaccharide biosynthesis in Vibrio halioticoli NBRC 102217

Class: Bacterial outer membrane biogenesis. Proteins placed by automatic annotation (unreviewed entries).

Member: 3-deoxy-8-phosphooctulonate synthase (EC 2.5.1.55). Genes: kdsA (VHA01S_005_01730, V5F0D5)
  D-arabinose 5-phosphate + phosphoenolpyruvate + H2O = 3-deoxy-alpha-D-manno-2-octulosonate-8-phosphate + phosphate [RHEA:14053]
Member: Kdo2-lipid IVA acyltransferase (EC 2.3.1.241). Genes: htrB (VHA01S_038_00200, V5FEV3), htrB (VHA01S_038_00190, V5FN41)
  an alpha-Kdo-(2->4)-alpha-Kdo-(2->6)-lipid IVA + a fatty acyl-[ACP] = an alpha-Kdo-(2->4)-alpha-Kdo-(2->6)-(acyl)-lipid IVA + holo-[ACP] [RHEA:69396]
Member: acyl-Kdo2-lipid IVA acyltransferase (EC 2.3.1.243). Genes: msbB (VHA01S_003_00520, V5FDT6)
  an alpha-Kdo-(2->4)-alpha-Kdo-(2->6)-(acyl)-lipid IVA + a fatty acyl-[ACP] = an alpha-Kdo-(2->4)-alpha-Kdo-(2->6)-lipid A + holo-[ACP] [RHEA:69400]
